N(7)-methylguanine-tRNA biosynthesis in Drosophila hydei

Class: tRNA modification. Proteins placed by automatic annotation (unreviewed entries).

Member: tRNA (guanine(46)-N(7))-methyltransferase (EC 2.1.1.33). Genes: LOC111594265 (A0A6J1LFK0)
  guanosine(46) in tRNA + S-adenosyl-L-methionine = N(7)-methylguanosine(46) in tRNA + S-adenosyl-L-homocysteine [RHEA:42708]
Other members. Genes: LOC111603710 (A0A6J1MA60)
